Pathway: Aminobenzoate degradation - Acinetobacter seifertii
KEGG pathway asei00627
Organism: Acinetobacter seifertii (Prokaryotes > Bacteria > other Gammaproteobacteria > Acinetobacter)
Genes are placed on KEGG's reference pathway by orthology. The organism may not use every step.
Class: Metabolism > Xenobiotics biodegradation and metabolism

## Anthranilate degradation, anthranilate => catechol (module M00637, complete in this genome)
(1) Anthranilate => Catechol. Anthranilate + Oxygen + NADH + H+ <=> Catechol + Ammonia + CO2 + NAD+ (R00823, EC 1.14.12.1). Catalysed by anthranilate 1,2-dioxygenase (deaminating, decarboxylating) large subunit: antA (I8T81_09920); anthranilate 1,2-dioxygenase (deaminating, decarboxylating) small subunit: antB (I8T81_09925); anthranilate 1,2-dioxygenase reductase component: antC (I8T81_09930). Alternatively: Anthranilate + Oxygen + NADPH + H+ <=> Catechol + Ammonia + CO2 + NADP+ (R00825, EC 1.14.12.1). Catalysed by anthranilate 1,2-dioxygenase (deaminating, decarboxylating) large subunit: antA; anthranilate 1,2-dioxygenase (deaminating, decarboxylating) small subunit: antB; anthranilate 1,2-dioxygenase reductase component: antC.

## Further reactions
- 4-Hydroxy-3-methoxy-benzaldehyde => Vanillate. 4-Hydroxy-3-methoxy-benzaldehyde + NAD+ + H2O <=> Vanillate + NADH + H+ (R05699, EC 1.2.1.67). Catalysed by vanillin dehydrogenase: I8T81_13395.
- Vanillate => 3,4-Dihydroxybenzoate. Vanillate + Oxygen + NADH + H+ <=> 3,4-Dihydroxybenzoate + NAD+ + H2O + Formaldehyde (R05274, EC 1.14.13.82). Catalysed by vanillate monooxygenase: I8T81_13365; vanillate monooxygenase ferredoxin subunit: I8T81_13370.
- Crotonoyl-CoA => (S)-3-Hydroxybutanoyl-CoA. (S)-3-Hydroxybutanoyl-CoA <=> Crotonoyl-CoA + H2O (R03026, EC 4.2.1.17). Catalysed by enoyl-CoA hydratase: I8T81_11765, I8T81_12050, I8T81_18165.
- Thiobenzamide => Thiobenzamide S-oxide. Thiobenzamide + Oxygen + NADPH + H+ <=> Thiobenzamide S-oxide + NADP+ + H2O (R07836, EC 1.14.13.-). Catalysed by monooxygenase: I8T81_02375.
- Thiobenzamide S-oxide => Thiobenzamide S,S-dioxide. Thiobenzamide S-oxide + NADPH + H+ + Oxygen <=> Thiobenzamide S,S-dioxide + NADP+ + H2O (R07837, EC 1.14.13.-). Catalysed by monooxygenase: I8T81_02375.
- Benzamide => Benzoate. Benzamide + H2O <=> Benzoate + Ammonia (R05590, EC 3.5.1.4). Catalysed by amidase: I8T81_08690.
- 2-Pyrone-4,6-dicarboxylate => (1E)-4-Oxobut-1-ene-1,2,4-tricarboxylate. 2-Pyrone-4,6-dicarboxylate + H2O <=> (1E)-4-Oxobut-1-ene-1,2,4-tricarboxylate (R04277, EC 3.1.1.57). Catalysed by 2-pyrone-4,6-dicarboxylate lactonase: I8T81_09360.

## Modules complete in this genome
- Anthranilate degradation, anthranilate => catechol (M00637)
